Organism: Glycine max
Source: MapMan bin assignment (MapMan store resource 533)

Component (4):
LOC100784496, LOC100791963, LOC100809514, NMH7

Component (4):
LOC100306010, LOC100499997, LOC100795861, LOC100817554

MapMan bin: Plant reproduction > flowering > floral meristem identity control > AP3-PISTILLATA organ-identity heterodimer
Identifier: 28.1.4.4
Parent bin: Plant reproduction > flowering > floral meristem identity control
Child terms with annotated genes: Plant reproduction > flowering > floral meristem identity control > AP3-PISTILLATA organ-identity heterodimer > component AP3 (4); Plant reproduction > flowering > floral meristem identity control > AP3-PISTILLATA organ-identity heterodimer > component PISTILLATA (4)
